Ascorbate and aldarate metabolism - Proteus penneri
KEGG pathway ppee00053
Organism: Proteus penneri (Prokaryotes > Bacteria > Enterobacteria > Proteus)
The steps and any description are KEGG's general ones. This genome's genes are matched to them by orthology.
Only part of this genome's gene assignments is listed here.
Class: Metabolism > Carbohydrate metabolism

[UDP-GlcA/GalA biosynthesis, UDP-Glc => UDP-GlcA => UDP-GalA (module M00999, complete in this genome)]
1) UDP-glucose => UDP-glucuronate. UDP-glucose + H2O + 2 NAD+ <=> UDP-glucuronate + 2 NADH + 2 H+ (R00286, EC 1.1.1.22). Catalysed by UDPglucose 6-dehydrogenase: I6G31_09375.
2) UDP-glucuronate <=> UDP-D-galacturonate (R01385, EC 5.1.3.6). Catalysed by UDP-glucuronate 4-epimerase: I6G31_17445.

[Further reactions]
* Ascorbate => L-Ascorbate 6-phosphate. Protein N(pi)-phospho-L-histidine + Ascorbate <=> Protein histidine + L-Ascorbate 6-phosphate (R07671, EC 2.7.1.194). Catalysed by ascorbate PTS system EIIA or EIIAB component: I6G31_15980; ascorbate PTS system EIIB component: I6G31_15985.
* D-Glucuronolactone <=> D-Glucarate. D-Glucuronolactone + NAD+ + 2 H2O <=> D-Glucarate + NADH + H+ (R02957, EC 1.2.1.3). Catalysed by aldehyde dehydrogenase (NAD+): I6G31_14215.
* 2,5-Dioxopentanoate <=> 2-Oxoglutarate. 2,5-Dioxopentanoate + NADP+ + H2O <=> 2-Oxoglutarate + NADPH + H+ (R00264, EC 1.2.1.3). Catalysed by aldehyde dehydrogenase (NAD+): I6G31_14215.

[Modules complete in this genome]
* UDP-GlcA/GalA biosynthesis, UDP-Glc => UDP-GlcA => UDP-GalA (M00999)
